Agrobacterium tumefaciens EML4
==============================

Carbohydrate-active enzymes of this genome, by CAZy family (locus or protein name [GenBank protein]).
Taxonomy ID: 358
Lineage: cellular organisms; Bacteria; Pseudomonadati; Pseudomonadota; Alphaproteobacteria; Hyphomicrobiales; Rhizobiaceae; Rhizobium/Agrobacterium group; Agrobacterium; complex; Agrobacterium tumefaciens
Glycoside Hydrolases (GH) in 49 proteins; GlycosylTransferases (GT) in 52 proteins; Polysaccharide Lyases (PL) in 2 proteins; Carbohydrate Esterases (CE) in 4 proteins; Carbohydrate-Binding Modules (CBM) in 6 proteins

GH1 (1): EML4_21455 [QLG24926.1]
GH2 (2): EML4_05620 [QLG21844.1]; EML4_11220 [QLG22858.1]
GH3 (1): EML4_06465 (NagZ) [QLG21993.1]
GH4 (2): EML4_22445 [QLG25104.1]; EML4_22420 [QLG25099.1]
GH8 (1): EML4_15910 [QLG23888.1]
GH10 (1): EML4_10135 [QLG22658.1]
GH13 (4): EML4_01185 [QLG21021.1]; EML4_18800 (AmyA) [QLG24436.1]; EML4_09700 [QLG22580.1]; EML4_26645 [QLG25920.1]
GH16 (2): EML4_17255 [QLG24147.1]; EML4_19455 [QLG24551.1]
GH19 (1): EML4_02970 [QLG21355.1]
GH20 (1): EML4_11325 [QLG22879.1]
GH23 (4): EML4_03325 [QLG21418.1]; EML4_08795 [QLG22416.1]; EML4_08820 [QLG22421.1]; EML4_14775 [QLG23669.1]
GH24 (2): EML4_07075 [QLG22097.1]; EML4_10060 [QLG22647.1]
GH25 (2): EML4_08835 [QLG22424.1]; EML4_13610 [QLG23308.1]
GH26 (1): EML4_15935 [QLG23893.1]
GH28 (2): EML4_14995 [QLG23713.1]; EML4_21825 [QLG24996.1]
GH31 (1): EML4_15810 [QLG23868.1]
GH32 (1): EML4_02925 [QLG21348.1]
GH33 (1): EML4_18295 [QLG24338.1]
GH51 (1): EML4_14855 [QLG23685.1]
GH88 (1): EML4_18395 [QLG24358.1]
GH102 (1): EML4_12560 [QLG23117.1]
GH103 (4): EML4_12955 [QLG23187.1]; EML4_18115 [QLG24306.1]; EML4_08840 [QLG22425.1]; EML4_10765 [QLG22775.1]
GH105 (2): EML4_14990 [QLG23712.1]; EML4_21830 [QLG24997.1]
GH154 (2): EML4_14875 [QLG23689.1]; EML4_18415 [QLG24361.1]
GHnc (4): EML4_01075 [QLG20999.1]; EML4_17195 [QLG24136.1]; EML4_10530 [QLG22729.1]; EML4_26775 [QLG25941.1]
GT1 (2): EML4_11305 [QLG22875.1]; EML4_11295 [QLG22873.1]
GT2 (14): EML4_10145 [QLG22660.1]; EML4_15945 [QLG23895.1]; EML4_19440 [QLG24548.1]; EML4_19470 [QLG24553.1]; EML4_19435 [QLG24547.1]; EML4_00615 [QLG20914.1]; EML4_19445 [QLG24549.1]; EML4_19480 [QLG24555.1]; EML4_15920 (BcsA) [QLG23890.1]; EML4_10140 [QLG22659.1]; EML4_09320 [QLG22512.1]; EML4_23750 [QLG25398.1]; EML4_23770 [QLG25402.1]; EML4_22125 [QLG25044.1]
GT2+GT4 (1): EML4_22110 [QLG25043.1]
GT4 (12): EML4_09710 [QLG22582.1]; EML4_17175 [QLG24133.1]; EML4_11300 [QLG22874.1]; EML4_15715 [QLG23853.1]; EML4_17225 [QLG24141.1]; EML4_04335 [QLG21607.1]; EML4_09150 [QLG22483.1]; EML4_11260 [QLG22866.1]; EML4_17230 [QLG24142.1]; EML4_17190 [QLG24135.1]; EML4_01490 [QLG21078.1]; EML4_17235 [QLG24143.1]
GT4+GT2 (1): EML4_22105 [QLG25042.1]
GT5 (1): EML4_19550 (GlgA) [QLG24568.1]
GT19 (1): EML4_05085 (LpxB) [QLG21743.1]
GT21 (1): EML4_06950 [QLG23471.1]
GT25 (1): EML4_08570 [QLG22374.1]
GT26 (1): EML4_10155 [QLG23513.1]
GT28 (1): EML4_08730 (MurG) [QLG22404.1]
GT30 (1): EML4_01680 (WaaA) [QLG21115.1]
GT32 (1): EML4_02420 [QLG21249.1]
GT35 (1): EML4_19565 [QLG24571.1]
GT51 (5): EML4_11950 (MtgA) [QLG23521.1]; EML4_17670 (PbpC) [QLG24224.1]; EML4_04855 [QLG21700.1]; EML4_13015 [QLG23197.1]; EML4_02860 [QLG21336.1]
GT84+GH189+GH94 (1): EML4_11995 [QLG23008.1]
GT119 (1): EML4_08735 (FtsW) [QLG22405.1]
GT121 (1): EML4_00630 [QLG20917.1]
GTnc (3): EML4_19450 [QLG24550.1]; EML4_01150 (fragment) [QLG21014.1]; EML4_01820 [QLG21140.1]
PL15 (1): EML4_23195 [QLG25241.1]
PL33 (1): EML4_18380 [QLG24355.1]
CE4 (2): EML4_10385 [QLG22703.1]; EML4_09860 (PuuE) [QLG22609.1]
CE9 (1): EML4_11385 (NagA) [QLG22891.1]
CE11 (1): EML4_08685 [QLG22396.1]
CBM48+GH13 (2): EML4_19560 (GlgB) [QLG24570.1]; EML4_19540 (GlgX) [QLG24566.1]
CBM50 (3): EML4_12695 (LysM) [QLG23142.1]; EML4_18070 [QLG24298.1]; EML4_03525 [QLG21457.1]
CBM50+CBM50 (1): EML4_06420 [QLG21985.1]